sulfoquinovosyl diacylglycerol biosynthesis

Organism: Capsicum annuum
Source: CannuumCyc enzyme list, placed on PMN pathways by enzyme name (computationally predicted pathway/genome database)

Reaction steps:
1. UDP-α-D-glucose + sulfite + H+ => UDP-α-D-sulfoquinovopyranose + H2O (EC 3.13.1.1; RXN-1223)
   enzyme: UDP-sulfoquinovose synthase, encoded by CA08g02360
2. UDP-α-D-sulfoquinovopyranose + a 1,2-diacyl-sn-glycerol => a 1,2-diacyl-3-(6-sulfo-α-D-quinovosyl)-sn-glycerol + UDP + H+ (EC 2.4.1; RXN-1224)
   enzyme: sulfoquinovosyldiacylglycerol synthase, encoded by CA10g14040, CA03g34470, CA09g06550

Genes (4): CA08g02360, CA10g14040, CA03g34470, CA09g06550

Identifier: PWYQT-4427
Synonyms: SQDG biosynthesis
Pathway class: Fatty Acid and Lipid Biosynthesis
Evidence in the reference record: computational

Summary (from the reference record of this pathway):
Photosynthetic membranes, such as plant chloroplast membranes, need a certain amount of anionic lipids for their proper function. These anionic lipids can be either provided as phospholipids (i.e. phosphatidylglycerol) or sulfolipids (i.e. sulfoquinovosyldiacylglycerol or SQDG). SQDG is also classified as a glycolipid. However the characteristic structure of SQDG is the unique head group constituent sulfoquinovose, which is a derivative of glucose where 6-hydroxy is replaced by sulfonate. The synthesis of SQDG is not crucial under normal growth condition. It only becomes important when phosphate is limited[PMID 9465123]. Under such conditions, the increase of SQDG levels compensates the decrease of phospholipids and ensures a constant proportion of anionic lipids in chloroplast membranes [PMID 14675442].
